Vasopressin-regulated water reabsorption - Pteropus alecto (black flying fox)
KEGG pathway pale04962
Organism: Pteropus alecto (black flying fox) (Eukaryotes > Animals > Mammals > Chiroptera)
Projected from a reference pathway through KEGG orthologs, so not all of it need apply to this organism.
Class: Organismal Systems > Excretory system

Interactions and regulation (reference wiring, genes placed by orthology):
Key: -> activation, -| inhibition, => induced expression, =| repressed expression, --- binding, -+- dissociation, ..> indirect effect, -/- lost interaction, ... state change.
VAMP2 --- STX4
AVPR2 -> 102884106 [GNAS]/102889764 [GNAS]
102884106 [GNAS]/102889764 [GNAS] -> ADCY6/ADCY3/ADCY9
ADCY6/ADCY3/ADCY9 -> 3',5'-Cyclic AMP
3',5'-Cyclic AMP -> PRKACB/PRKACA
PRKACB/PRKACA -> ARHGDIA/ARHGDIG/ARHGDIB; CREB1 group (CREB1, CREB3L4, CREB3L3, CREB3L2, CREB3, CREB3L1, CREB5)
PRKACB/PRKACA -> 102887095 [AQP2] (phosphorylation)
CREB1 group => 102887095 [AQP2]

Genes:
AVPR2 (102893664): vasopressin V2 receptor [K04228]
PRKACB (102877853): cAMP-dependent protein kinase catalytic subunit beta isoform X1 [K04345; EC 2.7.11.11]
PRKACA (102886679): cAMP-dependent protein kinase catalytic subunit alpha [K04345; EC 2.7.11.11]
102884106: neuroendocrine secretory protein 55-like [K04632]
102889764: guanine nucleotide-binding protein G(s) subunit alpha isoforms XLas [K04632]
DCTN1 (102885633): dynactin subunit 1 isoform X2 [K04648]
CREB1 (102888198): cyclic AMP-responsive element-binding protein 1 isoform X1 [K05870]
NSF (102887160): vesicle-fusing ATPase [K06027; EC 3.6.4.6]
RAB5A (102896851): ras-related protein Rab-5A [K07887]
RAB5B (102894382): ras-related protein Rab-5B [K07888]
RAB5C (102885637): ras-related protein Rab-5C [K07889]
RAB11A (102898464): ras-related protein Rab-11A [K07904]
RAB11B (102889088): ras-related protein Rab-11B [K07905]
ADCY3 (102886232): adenylate cyclase type 3 [K08043; EC 4.6.1.1]
ADCY6 (102890588): adenylate cyclase type 6 isoform X2 [K08046; EC 4.6.1.1]
ADCY9 (102885676): adenylate cyclase type 9 [K08049; EC 4.6.1.1]
CREB5 (102884583): cyclic AMP-responsive element-binding protein 5 isoform X1 [K09047]
CREB3L4 (102878515): cyclic AMP-responsive element-binding protein 3-like protein 4 [K09048]
CREB3L3 (102879289): cyclic AMP-responsive element-binding protein 3-like protein 3 [K09048]
CREB3L2 (102882888): cyclic AMP-responsive element-binding protein 3-like protein 2 isoform X1 [K09048]
CREB3 (102886510): cyclic AMP-responsive element-binding protein 3 isoform X1 [K09048]
CREB3L1 (102894633): cyclic AMP-responsive element-binding protein 3-like protein 1 isoform X1 [K09048]
102887095: aquaporin-2 [K09865]
AQP4 (102893769): aquaporin-4 [K09866]
AQP3 (102898848): aquaporin-3 [K09876]
DYNC1H1 (102884801): LOW QUALITY PROTEIN: cytoplasmic dynein 1 heavy chain 1 [K10413]
DYNC2H1 (102887147): cytoplasmic dynein 2 heavy chain 1 isoform X1 [K10414]
DYNC1I1 (102880413): cytoplasmic dynein 1 intermediate chain 1 isoform X1 [K10415]
DYNC1I2 (102881406): cytoplasmic dynein 1 intermediate chain 2 isoform X2 [K10415]
DYNC1LI2 (102890727): cytoplasmic dynein 1 light intermediate chain 2 isoform X1 [K10416]
DYNC1LI1 (102890852): LOW QUALITY PROTEIN: cytoplasmic dynein 1 light intermediate chain 1 [K10416]
DYNC2LI1 (102878139): cytoplasmic dynein 2 light intermediate chain 1 [K10417]
DYNLL2 (102881687): dynein light chain 2, cytoplasmic [K10418]
DYNLL1 (102889555): dynein light chain 1, cytoplasmic [K10418]
102892623: dynein light chain 1, cytoplasmic-like [K10418]
DCTN2 (102891207): dynactin subunit 2 isoform X2 [K10424]
DCTN4 (102891104): dynactin subunit 4 [K10426]
DCTN5 (102895588): dynactin subunit 5 [K10427]
DCTN6 (102888998): dynactin subunit 6 [K10428]
ARHGDIA (102882057): rho GDP-dissociation inhibitor 1 [K12462]
ARHGDIG (102882475): rho GDP-dissociation inhibitor 3 [K12462]
ARHGDIB (102885431): rho GDP-dissociation inhibitor 2 [K12462]
STX4 (102885437): syntaxin-4 isoform X3 [K13502]
VAMP2 (102895105): vesicle-associated membrane protein 2 isoform X2 [K13504]
